Inositol phosphate metabolism - Eikenella corrodens
KEGG pathway ecor00562
Organism: Eikenella corrodens (Prokaryotes > Bacteria > Betaproteobacteria > Eikenella)
Derived from the reference map by orthology, which does not show that the pathway is active here.
Class: Metabolism > Carbohydrate metabolism

## Reactions
- 1D-myo-Inositol 3-phosphate => myo-Inositol. 1D-myo-Inositol 3-phosphate + H2O <=> myo-Inositol + Orthophosphate (R01187, EC 3.1.3.25). Catalysed by myo-inositol-1(or 4)-monophosphatase: suhB_1 (SAMEA4412678_0349), suhB_2 (SAMEA4412678_0769).
- Inositol 1-phosphate => myo-Inositol. Inositol 1-phosphate + H2O <=> myo-Inositol + Orthophosphate (R01185, EC 3.1.3.25). Catalysed by myo-inositol-1(or 4)-monophosphatase: suhB_1, suhB_2.
- Glycerone phosphate => D-Glyceraldehyde 3-phosphate. D-Glyceraldehyde 3-phosphate <=> Glycerone phosphate (R01015, EC 5.3.1.1). Catalysed by triosephosphate isomerase (TIM): tpiA (SAMEA4412678_1502).
- myo-Inositol 4-phosphate => myo-Inositol. myo-Inositol 4-phosphate + H2O <=> myo-Inositol + Orthophosphate (R01186, EC 3.1.3.25). Catalysed by myo-inositol-1(or 4)-monophosphatase: suhB_1, suhB_2.
